L-arginine biosynthesis in Candidatus Enterococcus wittei

Class: Amino-acid biosynthesis. Proteins placed by automatic annotation (unreviewed entries).

Sub-pathway: carbamoyl phosphate from bicarbonate
Step 1 of 1: carbamoyl-phosphate synthase (glutamine-hydrolyzing) (EC 6.3.5.5). Genes: carA (A5844_000132, A0A2C9XQC4)
  hydrogencarbonate + L-glutamine + 2 ATP + H2O = carbamoyl phosphate + L-glutamate + 2 ADP + phosphate + 2 H(+) [RHEA:18633]
  L-glutamine + H2O = L-glutamate + NH4(+) [RHEA:15889]
Step 1 of 1: carbamoyl-phosphate synthase (glutamine-hydrolyzing) (EC 6.3.5.5); carbamoyl-phosphate synthase (ammonia) (EC 6.3.4.16). Genes: carB (A5844_000131, A0A2C9XR71)
  hydrogencarbonate + L-glutamine + 2 ATP + H2O = carbamoyl phosphate + L-glutamate + 2 ADP + phosphate + 2 H(+) [RHEA:18633]
  hydrogencarbonate + NH4(+) + 2 ATP = carbamoyl phosphate + 2 ADP + phosphate + 2 H(+) [RHEA:18029]

Sub-pathway: L-arginine from L-ornithine and carbamoyl phosphate
Step 2 of 3: argininosuccinate synthase (EC 6.3.4.5). Genes: argG (A5844_002652, A0A242JVL9)
  L-citrulline + L-aspartate + ATP = 2-(N(omega)-L-arginino)succinate + AMP + diphosphate + H(+) [RHEA:10932]
Step 3 of 3: argininosuccinate lyase (EC 4.3.2.1). Genes: argH (A5844_002653, A0A242JVM5)
  2-(N(omega)-L-arginino)succinate = fumarate + L-arginine [RHEA:24020]

Not placed at a step:
Other members. Genes: argR (A5844_002357, A0A242JW83), argR (A5844_001475, A0A242K109), argR (A5844_000526, A0A2C9XS96)
